CTP biosynthesis via de novo pathway in Halanaerobium hydrogeniformans

Class: Pyrimidine metabolism. Proteins placed by automatic annotation (unreviewed entries).

Sub-pathway: UDP from UMP (UMPK route)
Step 1 of 1: UMP kinase (EC 2.7.4.22). Genes: pyrH (Halsa_1342, E4RL05)
  UMP + ATP = UDP + ADP [RHEA:24400]

Sub-pathway: CTP from UDP
Step 2 of 2: CTP synthase (glutamine hydrolyzing) (EC 6.3.4.2). Genes: pyrG (Halsa_0381, E4RP31)
  UTP + L-glutamine + ATP + H2O = CTP + L-glutamate + ADP + phosphate + 2 H(+) [RHEA:26426]
  UTP + NH4(+) + ATP = CTP + ADP + phosphate + 2 H(+) [RHEA:16597]
  L-glutamine + H2O = L-glutamate + NH4(+) [RHEA:15889]
